Organism: Lactuca sativa
Source: MapMan bin assignment (PLAZA 5.0)

Genes assigned to this bin (8):
Lsat_1_v5_gn_5_165681, Lsat_1_v5_gn_5_165220, Lsat_1_v5_gn_5_57360, Lsat_1_v5_gn_5_165041, Lsat_1_v5_gn_5_164521, Lsat_1_v5_gn_8_89101, Lsat_1_v5_gn_5_165260, Lsat_1_v5_gn_6_15481

MapMan bin: Protein modification > phosphorylation > CMGC protein kinase superfamily > protein kinase (RCK)
Identifier: 18.4.3.7
Parent bin: Protein modification > phosphorylation > CMGC protein kinase superfamily
